Pathway: Phenylalanine, tyrosine and tryptophan biosynthesis - Nitrospira moscoviensis
KEGG pathway nmv00400
Organism: Nitrospira moscoviensis (Prokaryotes > Bacteria > Nitrospirota > Nitrospira)
Derived from the reference map by orthology, which does not show that the pathway is active here.
Class: Metabolism > Amino acid metabolism

Tryptophan biosynthesis, chorismate => tryptophan (module M00023, complete in this genome)
1) Chorismate => Anthranilate. Chorismate + Ammonia <=> Anthranilate + Pyruvate + H2O (R00985, EC 4.1.3.27). Catalysed by anthranilate synthase component I: trpE (NITMOv2_2297); anthranilate synthase component II: pabA (NITMOv2_2296). Alternatively: Chorismate + L-Glutamine <=> Anthranilate + Pyruvate + L-Glutamate (R00986, EC 4.1.3.27). Catalysed by anthranilate synthase component I: trpE; anthranilate synthase component II: pabA.
2) Anthranilate <=> N-(5-Phospho-D-ribosyl)anthranilate. N-(5-Phospho-D-ribosyl)anthranilate + Diphosphate <=> Anthranilate + 5-Phospho-alpha-D-ribose 1-diphosphate (R01073, EC 2.4.2.18). Catalysed by anthranilate phosphoribosyltransferase: trpD (NITMOv2_0336), trpD (NITMOv2_2295).
3) N-(5-Phospho-D-ribosyl)anthranilate <=> 1-(2-Carboxyphenylamino)-1-deoxy-D-ribulose 5-phosphate (R03509, EC 5.3.1.24). Catalysed by phosphoribosylanthranilate isomerase: trpF (NITMOv2_2292).
4) 1-(2-Carboxyphenylamino)-1-deoxy-D-ribulose 5-phosphate <=> Indoleglycerol phosphate. 1-(2-Carboxyphenylamino)-1-deoxy-D-ribulose 5-phosphate <=> Indoleglycerol phosphate + CO2 + H2O (R03508, EC 4.1.1.48). Catalysed by indole-3-glycerol phosphate synthase: trpC (NITMOv2_2294).
5) Indoleglycerol phosphate <=> L-Tryptophan. L-Serine + Indoleglycerol phosphate <=> L-Tryptophan + D-Glyceraldehyde 3-phosphate + H2O (R02722, EC 4.2.1.20). Catalysed by tryptophan synthase alpha chain: trpA (NITMOv2_2290); tryptophan synthase beta chain: trpB (NITMOv2_2291).

Shikimate pathway, phosphoenolpyruvate + erythrose-4P => chorismate (module M00022, partly present)
1) Phosphoenolpyruvate + D-Erythrose 4-phosphate => 2-Dehydro-3-deoxy-D-arabino-heptonate 7-phosphate. Phosphoenolpyruvate + D-Erythrose 4-phosphate + H2O <=> 2-Dehydro-3-deoxy-D-arabino-heptonate 7-phosphate + Orthophosphate (R01826, EC 2.5.1.54). Catalysed by 3-deoxy-7-phosphoheptulonate synthase: aroF (NITMOv2_3449); 3-deoxy-7-phosphoheptulonate synthase: aroF (NITMOv2_0354).
2) 2-Dehydro-3-deoxy-D-arabino-heptonate 7-phosphate => 3-Dehydroquinate. 2-Dehydro-3-deoxy-D-arabino-heptonate 7-phosphate <=> 3-Dehydroquinate + Orthophosphate (R03083, EC 4.2.3.4). Catalysed by 3-dehydroquinate synthase: aroB (NITMOv2_1248).
3) 3-Dehydroquinate <=> 3-Dehydroshikimate. 3-Dehydroquinate <=> 3-Dehydroshikimate + H2O (R03084, EC 4.2.1.10). Catalysed by 3-dehydroquinate dehydratase II: aroQ (NITMOv2_2075).
4) 3-Dehydroshikimate <=> Shikimate. Shikimate + NADP+ <=> 3-Dehydroshikimate + NADPH + H+ (R02413, EC 1.1.1.25). Catalysed by shikimate dehydrogenase: aroE (NITMOv2_0379).
5) Shikimate => Shikimate 3-phosphate. ATP + Shikimate <=> ADP + Shikimate 3-phosphate (R02412, EC 2.7.1.71). Catalysed by shikimate kinase: aroK (NITMOv2_0380).
6) Shikimate 3-phosphate <=> 5-O-(1-Carboxyvinyl)-3-phosphoshikimate. Reaction R03460. No gene is listed for this step.
7) 5-O-(1-Carboxyvinyl)-3-phosphoshikimate => Chorismate. 5-O-(1-Carboxyvinyl)-3-phosphoshikimate <=> Chorismate + Orthophosphate (R01714, EC 4.2.3.5). Catalysed by chorismate synthase: aroC (NITMOv2_1347).

Further reactions
Chorismate <=> Prephenate (R01715, EC 5.4.99.5). Catalysed by chorismate mutase / prephenate dehydratase: pheA (NITMOv2_0352).
Prephenate => Phenylpyruvate. Prephenate <=> Phenylpyruvate + H2O + CO2 (R01373, EC 4.2.1.51). Catalysed by chorismate mutase / prephenate dehydratase: pheA.
Phenylpyruvate <=> L-Phenylalanine. L-Phenylalanine + 2-Oxoglutarate <=> Phenylpyruvate + L-Glutamate (R00694, EC 2.6.1.1, 2.6.1.9). Catalysed by aspartate aminotransferase: aspC (NITMOv2_2051); histidinol-phosphate aminotransferase: hisC (NITMOv2_0353).
3-(4-Hydroxyphenyl)pyruvate <=> L-Tyrosine. L-Tyrosine + 2-Oxoglutarate <=> 3-(4-Hydroxyphenyl)pyruvate + L-Glutamate (R00734, EC 2.6.1.1, 2.6.1.9). Catalysed by aspartate aminotransferase: aspC; histidinol-phosphate aminotransferase: hisC.
L-Arogenate => L-Phenylalanine. L-Arogenate <=> L-Phenylalanine + H2O + CO2 (R00691, EC 4.2.1.51). Catalysed by chorismate mutase / prephenate dehydratase: pheA.
Indoleglycerol phosphate <=> Indole. Indoleglycerol phosphate <=> Indole + D-Glyceraldehyde 3-phosphate (R02340, EC 4.2.1.20). Catalysed by tryptophan synthase alpha chain: trpA; tryptophan synthase beta chain: trpB.
Indole => L-Tryptophan. L-Serine + Indole <=> L-Tryptophan + H2O (R00674, EC 4.2.1.20). Catalysed by tryptophan synthase alpha chain: trpA; tryptophan synthase beta chain: trpB.

Modules complete in this genome
Tryptophan biosynthesis, chorismate => tryptophan (M00023)
